Hexose metabolism in Streptomyces ficellus

Class: Carbohydrate metabolism. Proteins placed by automatic annotation (unreviewed entries).

Other members. Genes: EIZ62_23000 (A0A6I6FST8)
